C5-Branched dibasic acid metabolism in Sulfurovum sp. (strain NBC37-1)
Subsystem of Path2Models BMID000000140827, a genome-scale metabolic model of Sulfurovum sp. (strain NBC37-1). It holds 9 reactions and 16 genes.
The model assigns no subsystems; reactions are grouped by the KEGG pathway of their KEGG reaction, so a group may be only a fragment of its pathway. Arrows are two-way because the pipeline did not curate directions.

1. R03898, EC 4.2.1.35
   H2O + citraconate(2-) <=> D-erythro-3-methylmalate(2-)  (intracellular)
   Genes: SUN_0147 or SUN_1706
   KEGG R03898

2. (2R,3S)-3-methylmalate:NAD+ oxidoreductase, EC 1.1.1.85, 1.1.1.n5
   NADH(2-) + CO(2) + 2-oxobutanoate <=> D-erythro-3-methylmalate(2-) + NAD(+)  (intracellular)
   Genes: SUN_1705
   KEGG R00994

3. (R)-2-Methylmalate hydro-lyase, EC 4.2.1.35
   H2O + citraconate(2-) <=> D-citramalate(2-)  (intracellular)
   Genes: SUN_0147 or SUN_1706
   KEGG R03896

4. pyruvate:pyruvate acetaldehydetransferase (decarboxylating), EC 2.2.1.6, 4.1.3.18
   H(+) + 2 pyruvate <=> CO(2) + 2-acetyllactate  (intracellular)
   Genes: SUN_1822 or SUN_1823 or SUN_2140 or MetaCyc_GH25_1853_MONOMER or MetaCyc_GH25_1854_MONOMER or MetaCyc_GH25_2173_MONOMER
   KEGG R00006, R00226

5. 2-Acetolactate carboxy-lyase, EC 4.1.1.5
   H(+) + 2-acetyllactate <=> CO(2) + (R)-acetoin  (intracellular)
   Genes: SUN_0870 or MetaCyc_GH25_885_MONOMER
   KEGG R02947, R02948

6. methyloxaloacetate carboxy-lyase (2-oxobutanoate-forming), EC 1.1.1.n5, 4.1.1.3
   H(+) + 2-methyl-3-oxosuccinate(2-) <=> CO(2) + 2-oxobutanoate  (intracellular)
   KEGG R00995

7. Itaconate:CoA ligase (ADP-forming), EC 6.2.1.5
   CoA + itaconate(2-) + ATP <=> itaconyl-CoA(5-) + ADP + phosphate  (intracellular)
   Genes: SUN_0576 or SUN_0577
   KEGG R02404

8. L-threo-3-Methylaspartate carboxy-aminomethylmutase, EC 5.4.99.1
   L-glutamate <=> threo-3-methyl-L-aspartate(1-)  (intracellular)
   Genes: SUN_1085 or MetaCyc_GH25_1100_MONOMER or MetaCyc_GH25_1101_MONOMER
   KEGG R00262

9. R04269
   H(+) + threo-3-methyl-L-aspartate(1-) + 2-oxoglutarate <=> H(+) + 2-methyl-3-oxosuccinate(2-) + L-glutamate  (intracellular)
   KEGG R04269

Genes: SUN_0147, SUN_1706, SUN_1705, SUN_1822, SUN_1823, SUN_2140, MetaCyc_GH25_1853_MONOMER, MetaCyc_GH25_1854_MONOMER, MetaCyc_GH25_2173_MONOMER, SUN_0870, MetaCyc_GH25_885_MONOMER, SUN_1085, MetaCyc_GH25_1100_MONOMER, MetaCyc_GH25_1101_MONOMER, SUN_0576, SUN_0577